One subsystem of Gut microbiome atlas model msp_0515, a genome-scale metabolic model of unclassified Clostridium (metagenomic species pangenome msp_0515): 13 reactions.
The model file names no subsystems; reactions are grouped by the subsystem or pathway that their identifiers have in BiGG, VMH, KEGG or MetaCyc, so a group may be only a fragment of its pathway.

reaction | equation | compartment | EC | gene rule | PMID
2-Acetolactate pyruvate-lyase (carboxylating) | 2 Pyruvate + H+ => CO2 + ALCTT | cytosol | 2.2.1.6, 4.1.3.18 | - | -
2,3-Dihydroxy-3-methylbutanoate:NADP+ oxidoreductase (isomerizing) | NADPH + H+ + ALCTT => NADP + 2,3-Dihydroxy-isovalerate | cytosol | 1.1.1.86 | - | -
2,3-Dihydroxy-3-methylbutanoate hydro-lyase | 2,3-Dihydroxy-isovalerate => H2O + 3-Methyl-2-oxobutanoate | cytosol | 4.2.1.9 | - | -
5,10-Methylenetetrahydrofolate:3-methyl-2-oxobutanoate | H2O + 3-Methyl-2-oxobutanoate + 5-10-Methylenetetrahydrofolate <=> Tetrahydrofolate + 2-Dehydropantoate | cytosol | 2.1.2.11 | - | -
(R)-Pantoate:NADP+ 2-oxidoreductase | NADPH + H+ + 2-Dehydropantoate => NADP + Pantoate | cytosol | 1.1.1.169 | - | -
ATP:pantothenate 4'-phosphotransferase | ATP + Pantetheine => ADP + Phosphopantetheine | cytosol | 2.7.1.33, 2.7.1.34 | - | -
ATP:pantetheine-4'-phosphate adenylyltransferase | ATP + Phosphopantetheine <=> PPi + Dephospho-CoA | cytosol | 2.7.7.3 | - | -
ATP:dephospho-CoA 3'-phosphotransferase | ATP + Dephospho-CoA => ADP + CoA | cytosol | 2.7.1.24 | - | -
Dephospho-CoA nucleotidohydrolase | H2O + Dephospho-CoA => AMP + Phosphopantetheine | cytosol | 3.6.1.9 | - | -
ATP:pantothenate 4'-phosphotransferase | ATP + N-Pantothenoylcysteine <=> ADP + (R)-4'-Phosphopantothenoyl-L-cysteine | cytosol | 2.7.1.33 | - | -
N-[(R)-4'-Phosphopantothenoyl]-L-cysteine carboxy-lyase | H+ + (R)-4'-Phosphopantothenoyl-L-cysteine => CO2 + Phosphopantetheine | cytosol | 4.1.1.36 | - | -
ATP:pantothenate 4'-phosphotransferase | ATP + PAN => ADP + 4-phosphopantothenate | cytosol | 2.7.1.33 | - | -
phosphopantothenate-cysteine ligase | CTP + L-Cysteine + 4-phosphopantothenate => PPi + CMP + (R)-4'-Phosphopantothenoyl-L-cysteine | cytosol | 6.3.2.5 | - | -

Subsystem: Pantothenate and CoA biosynthesis